Organism: Capsicum annuum
Source: MapMan bin assignment (PLAZA 5.0)

Genes assigned to this bin (1):
- CAN.G1170.3

MapMan bin: RNA processing > organelle machinery > RNA modification > C-to-U RNA editing > PPR-type RNA editing factor activities > RNA editing factor (MEF18)
Identifier: 16.11.3.3.4.13
Parent bin: RNA processing > organelle machinery > RNA modification > C-to-U RNA editing > PPR-type RNA editing factor activities
